Molybdopterin biosynthesis in Furnarius figulus

Class: Cofactor biosynthesis. Proteins placed by automatic annotation (unreviewed entries).

Member: molybdopterin molybdotransferase (EC 2.10.1.1); molybdopterin adenylyltransferase (EC 2.7.7.75). Genes: Gphn (FURFIG_R05640, A0A7K5B6X4)
  adenylyl-molybdopterin + molybdate = Mo-molybdopterin + AMP + H(+) [RHEA:35047]
  molybdopterin + ATP + H(+) = adenylyl-molybdopterin + diphosphate [RHEA:31331]
Other members. Genes: Mocs1_0 (FURFIG_R01399, A0A7K5BB06)
